RNA biosynthesis > transcriptional regulation > transcription factor (BSD)
Durio zibethinus, MapMan bin assignment (PLAZA 5.0)

Identifier: 15.5.33
Parent bin: RNA biosynthesis > transcriptional regulation

Genes assigned to this bin (17):
- Duzib211G0157
- Duzib264G0193
- Duzib138G1378
- Duzib093G1134
- Duzib138G0100
- Duzib151G1123
- Duzib187G0848
- Duzib168G0736
- Duzib251G0785
- Duzib133G0390
- Duzib187G0564
- Duzib248G0233
- Duzib133G0595
- Duzib116G0907
- Duzib147G1488
- Duzib041G0527
- Duzib212G0333
